Clusters of the STRING functional association network
Organism: Corchorus olitorius
Each line gives the genes, then the name.

COLO4_36027, COLO4_35336, COLO4_35072, COLO4_34761, COLO4_33581, COLO4_33155, COLO4_32477, COLO4_30506, COLO4_29472, COLO4_28947, COLO4_28713, COLO4_24962, COLO4_22289, COLO4_20994, COLO4_19326, COLO4_17605, COLO4_17567, COLO4_14178, COLO4_13960, COLO4_12663, COLO4_11666, COLO4_07850, COLO4_07350, COLO4_06096 -> Mixed, incl. Phosphoenolpyruvate carboxykinase activity, and Pyruvate kinase, C-terminal
COLO4_36027, COLO4_35072, COLO4_34761, COLO4_32477, COLO4_30506, COLO4_29472, COLO4_28947, COLO4_24962, COLO4_20994, COLO4_19326, COLO4_17605, COLO4_17567, COLO4_12663, COLO4_07850, COLO4_06096 -> Malic oxidoreductase, and Pyruvate kinase, C-terminal
COLO4_32477, COLO4_28947, COLO4_17605, COLO4_12663, COLO4_07850 -> Mixed, incl. Phosphoenolpyruvate carboxylase, and Formate dehydrogenase (NAD+) activity
COLO4_34761, COLO4_30506, COLO4_29472, COLO4_24962, COLO4_06096 -> Malate dehydrogenase (decarboxylating) (NADP+) activity, and FAD-linked oxidase, C-terminal
COLO4_33155, COLO4_22289, COLO4_14178, COLO4_13960, COLO4_11666, COLO4_07350 -> Mixed, incl. Pyruvate kinase, barrel domain, and Phosphoenolpyruvate carboxykinase (ATP), conserved site
COLO4_35606, COLO4_33820, COLO4_28278, COLO4_27710, COLO4_25263, COLO4_24361 -> Mixed, incl. Aconitase/Iron-responsive element-binding protein 2, and deNEDDylase activity
COLO4_36105, COLO4_33734, COLO4_32602, COLO4_32079, COLO4_31949, COLO4_31971, COLO4_31048, COLO4_30799, COLO4_30800, COLO4_30657, COLO4_30658, COLO4_30431, COLO4_30432, COLO4_30430, COLO4_29968, COLO4_28587, COLO4_28061, COLO4_27683, COLO4_27682, COLO4_25239, COLO4_24248, COLO4_23803, COLO4_23802, COLO4_22538, COLO4_19722, COLO4_17406, COLO4_17344, COLO4_15260, COLO4_12769, COLO4_12597, COLO4_12596, COLO4_10111, COLO4_09336, COLO4_07274, COLO4_07229, COLO4_04354, COLO4_02957, COLO4_02557, COLO4_01154, COLO4_00212 -> Mixed, incl. Glyoxylate reductase activity, and (S)-2-hydroxy-acid oxidase activity
COLO4_36105, COLO4_33734, COLO4_32602, COLO4_32079, COLO4_31949, COLO4_31971, COLO4_31048, COLO4_30799, COLO4_30800, COLO4_30431, COLO4_29968, COLO4_28587, COLO4_28061, COLO4_27683, COLO4_27682, COLO4_25239, COLO4_24248, COLO4_23803, COLO4_22538, COLO4_17406, COLO4_17344, COLO4_15260, COLO4_12769, COLO4_12597, COLO4_12596, COLO4_10111, COLO4_09336, COLO4_07274, COLO4_07229, COLO4_04354, COLO4_02957, COLO4_02557, COLO4_00212 -> Mixed, incl. Hydroxypyruvate reductase activity, and (S)-2-hydroxy-acid oxidase activity
COLO4_36105, COLO4_33734, COLO4_32079, COLO4_31949, COLO4_31971, COLO4_31048, COLO4_30799, COLO4_30800, COLO4_30431, COLO4_29968, COLO4_28587, COLO4_28061, COLO4_27683, COLO4_27682, COLO4_25239, COLO4_24248, COLO4_23803, COLO4_17406, COLO4_12597, COLO4_12596, COLO4_07229, COLO4_02557, COLO4_00212 -> Mixed, incl. (S)-2-hydroxy-acid oxidase activity, and Hydroxypyruvate reductase activity
COLO4_36105, COLO4_33734, COLO4_31971, COLO4_31048, COLO4_30799, COLO4_30800, COLO4_30431, COLO4_28061, COLO4_27683, COLO4_27682, COLO4_25239, COLO4_24248, COLO4_23803, COLO4_17406, COLO4_12597, COLO4_07229, COLO4_00212 -> Mixed, incl. FMN hydroxy acid dehydrogenase domain, and Alanine-glyoxylate transaminase activity
COLO4_36105, COLO4_30431, COLO4_28061, COLO4_27683, COLO4_27682, COLO4_24248, COLO4_17406, COLO4_12597, COLO4_07229, COLO4_00212 -> Alanine-glyoxylate transaminase activity, and Glyoxylate cycle
COLO4_36105, COLO4_27683, COLO4_24248, COLO4_17406, COLO4_07229 -> Alanine-glyoxylate transaminase activity, and Isocitrate lyase
COLO4_32079, COLO4_31949, COLO4_29968, COLO4_28587, COLO4_12596, COLO4_02557 -> Phosphoglycolate phosphatase activity, and Hydroxypyruvate reductase activity
COLO4_32602, COLO4_22538, COLO4_17344, COLO4_15260, COLO4_12769, COLO4_10111, COLO4_09336, COLO4_07274, COLO4_04354, COLO4_02957 -> L-serine biosynthetic process, and D-isomer specific 2-hydroxyacid dehydrogenase, NAD-binding domain
COLO4_17344, COLO4_12769, COLO4_10111, COLO4_09336, COLO4_02957 -> L-serine biosynthetic process, and Regulation of epidermis development
COLO4_30657, COLO4_30658, COLO4_30432, COLO4_30430, COLO4_19722 -> Hydroxyphenylpyruvate reductase activity, and 3-hydroxyisobutyrate dehydrogenase-like, NAD-binding domain
COLO4_38240, COLO4_36937, COLO4_35834, COLO4_34317, COLO4_33733, COLO4_30241, COLO4_29810, COLO4_29824, COLO4_28809, COLO4_28017, COLO4_27625, COLO4_26329, COLO4_26040, COLO4_25668, COLO4_24240, COLO4_23604, COLO4_23613, COLO4_19304, COLO4_19082, COLO4_18782, COLO4_18514, COLO4_17522, COLO4_17254, COLO4_17255, COLO4_17094, COLO4_16834, COLO4_16448, COLO4_16434, COLO4_15051, COLO4_13410, COLO4_13349, COLO4_11375, COLO4_10882, COLO4_09940, COLO4_09930, COLO4_08659, COLO4_08424, COLO4_07752, COLO4_07338, COLO4_06962, COLO4_05639, COLO4_03406, COLO4_01124, COLO4_00022 -> Glycolysis, and Potassium ion binding
COLO4_38240, COLO4_35834, COLO4_34317, COLO4_30241, COLO4_29810, COLO4_29824, COLO4_28809, COLO4_28017, COLO4_26329, COLO4_26040, COLO4_25668, COLO4_23604, COLO4_23613, COLO4_19304, COLO4_19082, COLO4_18782, COLO4_18514, COLO4_17254, COLO4_17255, COLO4_17094, COLO4_16834, COLO4_16448, COLO4_16434, COLO4_15051, COLO4_13410, COLO4_13349, COLO4_11375, COLO4_10882, COLO4_09940, COLO4_09930, COLO4_08659, COLO4_08424, COLO4_07752, COLO4_07338, COLO4_06962, COLO4_05639, COLO4_03406, COLO4_00022 -> Glycolysis
COLO4_38240, COLO4_35834, COLO4_30241, COLO4_29810, COLO4_29824, COLO4_28809, COLO4_28017, COLO4_26329, COLO4_23604, COLO4_23613, COLO4_19304, COLO4_19082, COLO4_18782, COLO4_18514, COLO4_17254, COLO4_17255, COLO4_17094, COLO4_16834, COLO4_16448, COLO4_16434, COLO4_15051, COLO4_13410, COLO4_13349, COLO4_11375, COLO4_10882, COLO4_09930, COLO4_08659, COLO4_07752, COLO4_07338, COLO4_06962, COLO4_05639, COLO4_03406 -> Glycolysis
COLO4_38240, COLO4_35834, COLO4_30241, COLO4_29810, COLO4_29824, COLO4_28809, COLO4_28017, COLO4_26329, COLO4_23613, COLO4_19304, COLO4_19082, COLO4_18782, COLO4_18514, COLO4_17254, COLO4_17255, COLO4_17094, COLO4_16834, COLO4_16448, COLO4_15051, COLO4_13410, COLO4_11375, COLO4_10882, COLO4_09930, COLO4_08659, COLO4_07752, COLO4_06962, COLO4_05639 -> Glycolysis
COLO4_38240, COLO4_30241, COLO4_29810, COLO4_29824, COLO4_28017, COLO4_26329, COLO4_19082, COLO4_18782, COLO4_17254, COLO4_17255, COLO4_17094, COLO4_16834, COLO4_16448, COLO4_15051, COLO4_13410, COLO4_11375, COLO4_10882, COLO4_09930, COLO4_08659, COLO4_07752, COLO4_06962, COLO4_05639 -> Glycolytic process, and glyceraldehyde-3-phosphate dehydrogenase (NADP+) (phosphorylating) activity
COLO4_29810, COLO4_28017, COLO4_26329, COLO4_19082, COLO4_18782, COLO4_17254, COLO4_17255, COLO4_17094, COLO4_16834, COLO4_16448, COLO4_15051, COLO4_13410, COLO4_11375, COLO4_08659, COLO4_07752, COLO4_06962, COLO4_05639 -> Glycolysis
COLO4_28017, COLO4_26329, COLO4_18782, COLO4_17255, COLO4_16834, COLO4_16448, COLO4_15051, COLO4_11375, COLO4_08659, COLO4_06962 -> Mixed, incl. Triosephosphate isomerase, active site, and Phosphoglycerate/bisphosphoglycerate mutase, active site
COLO4_28017, COLO4_26329, COLO4_15051, COLO4_08659, COLO4_06962 -> Mixed, incl. glucose-6-phosphate isomerase activity, and Triosephosphate isomerase, active site
COLO4_29810, COLO4_17254, COLO4_13410, COLO4_07752, COLO4_05639 -> glyceraldehyde-3-phosphate dehydrogenase (NADP+) (phosphorylating) activity, and Fructose-bisphosphate aldolase class-I
COLO4_35989, COLO4_34774, COLO4_34159, COLO4_34164, COLO4_27699, COLO4_22633, COLO4_11519, COLO4_10298, COLO4_09624, COLO4_09240, COLO4_09239, COLO4_08995, COLO4_08996, COLO4_07760, COLO4_07704, COLO4_06786, COLO4_03908, COLO4_00267, COLO4_00205 -> Mixed, incl. TBC/RABGAPs, and Regulation of mitotic cytokinesis
PFK, COLO4_36475, COLO4_34735, COLO4_32402, PFP-BETA, PFK-2, COLO4_30953, COLO4_30534, COLO4_30522, PFK-3, COLO4_26154, COLO4_26041, COLO4_25669, COLO4_25269, COLO4_21957, PFK-4, PFK-5, COLO4_17919, COLO4_17916, COLO4_15736, COLO4_14651, COLO4_14245, COLO4_14227, COLO4_14244, COLO4_12978, COLO4_11656, COLO4_11657, COLO4_11092, COLO4_01587, PFP-BETA-2 -> Fructose 6-phosphate metabolic process, and Hexokinase
PFK, COLO4_36475, COLO4_32402, PFP-BETA, PFK-2, COLO4_30953, COLO4_30534, COLO4_30522, PFK-3, COLO4_26154, COLO4_21957, PFK-4, PFK-5, COLO4_17916, COLO4_14651, COLO4_14227, COLO4_11656, COLO4_11657, COLO4_11092, COLO4_01587, PFP-BETA-2 -> Fructose 6-phosphate metabolic process, and Hexokinase
PFK, COLO4_36475, COLO4_32402, PFK-2, COLO4_30534, COLO4_30522, PFK-3, COLO4_26154, COLO4_21957, PFK-4, PFK-5, COLO4_17916, COLO4_14651, COLO4_14227, COLO4_11657, COLO4_01587 -> Fructose 6-phosphate metabolic process, and Hexokinase
PFK, COLO4_36475, COLO4_32402, PFK-2, COLO4_30522, PFK-3, COLO4_26154, COLO4_21957, PFK-4, COLO4_14651, COLO4_14227 -> Pyrophosphate-dependent phosphofructokinase TP0108-type, and Hexokinase
PFK-2, COLO4_30522, PFK-3, COLO4_26154, COLO4_14227 -> Pyrophosphate-dependent phosphofructokinase TP0108-type, and Hexokinase
COLO4_35989, COLO4_34774, COLO4_34159, COLO4_27699, COLO4_10298, COLO4_09624, COLO4_09240, COLO4_09239, COLO4_07760, COLO4_07704, COLO4_06786, COLO4_03908 -> Mixed, incl. Regulation of mitotic cytokinesis, and TBC/RABGAPs
PFK, COLO4_36475, COLO4_32402, COLO4_21957, COLO4_14651 -> Fructose-1,6-bisphosphatase, and Hexokinase, binding site
PFP-BETA, COLO4_30953, COLO4_11656, COLO4_11092, PFP-BETA-2 -> diphosphate-fructose-6-phosphate 1-phosphotransferase activity, and Regulation of carbon utilization
COLO4_34735, COLO4_15736, COLO4_14245, COLO4_14244, COLO4_12978 -> Sorbitol dehydrogenase-like, and Fructokinase activity
COLO4_35989, COLO4_27699, COLO4_09624, COLO4_09240, COLO4_09239, COLO4_06786 -> Regulation of mitotic cytokinesis, and Negative regulation of RNA catabolic process
COLO4_37215, COLO4_35738, COLO4_35356, COLO4_33340, COLO4_27750, COLO4_26895, COLO4_24247, COLO4_23994, COLO4_23647, COLO4_21743, COLO4_20452, COLO4_19775, COLO4_19348, COLO4_17394, COLO4_17170, COLO4_17100, COLO4_15308, COLO4_14339, COLO4_12528, COLO4_09913, COLO4_08701, COLO4_08322, COLO4_06831, COLO4_05493, COLO4_05459, COLO4_03557, COLO4_01468, COLO4_00253 -> Pentose-phosphate shunt, and Ribose-phosphate pyrophosphokinase
COLO4_35356, COLO4_33340, COLO4_27750, COLO4_23994, COLO4_21743, COLO4_19775, COLO4_14339, COLO4_09913, COLO4_08701, COLO4_06831, COLO4_05493, COLO4_03557, COLO4_00253 -> Mixed, incl. Pentose-phosphate shunt, oxidative branch, and Glucose metabolism
COLO4_33340, COLO4_21743, COLO4_14339, COLO4_05493, COLO4_00253 -> Pentose-phosphate shunt, oxidative branch
COLO4_37215, COLO4_35738, COLO4_26895, COLO4_20452, COLO4_19348, COLO4_17394, COLO4_17170, COLO4_17100, COLO4_15308, COLO4_12528 -> Pentose-phosphate shunt, non-oxidative branch, and Phosphoribosyl synthetase-associated domain
